IMP biosynthesis via salvage pathway in Protaetiibacter intestinalis

Class: Purine metabolism. Proteins placed by automatic annotation (unreviewed entries).

Sub-pathway: IMP from hypoxanthine
Step 1 of 1: hypoxanthine phosphoribosyltransferase (EC 2.4.2.8). Genes: hpt (D7I47_04995, A0A387B919)
  GMP + diphosphate = guanine + 5-phospho-alpha-D-ribose 1-diphosphate [RHEA:25424]
  IMP + diphosphate = hypoxanthine + 5-phospho-alpha-D-ribose 1-diphosphate [RHEA:17973]
